Krtap20-23
Organism: Mus musculus (translated from human by orthology)
Identifier: A0A087WPH4

Regulation collected from pathway and interaction resources:
E2f4 (Transcription factor E2F4) regulates transcription of Krtap20-23 [HTRIdb; PMID 17531812]